Proline degradation in Ferroplasma acidarmanus Fer1

Genome GCF_000152265.2 (Thermoplasmatota); 1 of 2 orthologous groups present.

- AdhE, Succinate-semialdehyde dehydrogenase (COG1012; EC 1.2.1.16): FACI_RS00770 (WP_009886177.1, 497 aa), FACI_RS02430 (WP_009886519.1, 437 aa), FACI_RS03485 (WP_009886735.1, 493 aa), FACI_RS07775 (WP_019841709.1, 496 aa)
  (1) succinate semialdehyde + NADP(+) + H2O = succinate + NADPH + 2 H(+). (2) succinate semialdehyde + NAD(+) + H2O = succinate + NADH + 2 H(+)
Not found in this genome: PutA (COG0506)
